L-phenylalanine degradation in Allopusillimonas soli

Class: Amino-acid degradation. Proteins placed by automatic annotation (unreviewed entries).

Sub-pathway: acetoacetate and fumarate from L-phenylalanine
Step 4 of 6: homogentisate 1,2-dioxygenase (EC 1.13.11.5). Genes: hmgA (H0A68_02470, A0A853F851)
  homogentisate + O2 = 4-maleylacetoacetate + H(+) [RHEA:15449]

Not placed at a step:
Other members. Genes: fahA (H0A68_02475, A0A853F6K4), fahA (H0A68_03115, A0A853F7Q1)
